16bestgem Desmarestia herbacea MALE: pentose phosphate pathway (non-oxidative branch) II
Organism: Desmarestia herbacea
6 reactions and 28 genes.

1. RXN-21730
   D-sedoheptulose 7-phosphate + diphosphate <=> D-sedoheptulose 1,7-bisphosphate + phosphate + H+  (cytosol)
   Genes: (D_herbacea_M_contig322_8672_1) or (D_herbacea_M_contig107_738_1 and D_herbacea_M_contig498_11755_1)

2. Sedoheptulose 1,7-bisphosphate D-glyceraldehyde-3-phosphate-lyase
   D-sedoheptulose 1,7-bisphosphate <=> glycerone phosphate + D-erythrose 4-phosphate  (cytosol)
   Genes: (D_herbacea_M_contig3_8034_1) or (D_herbacea_M_contig269_7258_1) or (D_herbacea_M_contig26_7004_1) or (D_herbacea_M_contig55_12667_1) or (D_herbacea_M_contig5_11808_1) or (D_herbacea_M_contig36_9353_1) or (D_herbacea_M_contig44_10919_1) or (D_herbacea_M_contig117_1361_1) or (D_herbacea_M_contig344_9082_1) or (D_herbacea_M_contig8_14944_1) or (D_herbacea_M_contig44_10919_1 and D_herbacea_M_contig55_12667_1) or (D_herbacea_M_contig31_8394_1) or (D_herbacea_M_contig88_15546_1 and D_herbacea_M_contig344_9082_1)

3. D-Fructose 6-phosphate:D-glyceraldehyde-3-phosphate glycolaldehyde transferase
   D-erythrose 4-phosphate + D-xylulose 5-phosphate <=> β-D-fructofuranose 6-phosphate + D-glyceraldehyde 3-phosphate  (cytosol)
   Genes: (D_herbacea_M_contig457_11156_1) or (D_herbacea_M_contig156_3134_1) or (D_herbacea_M_contig18_4201_1) or (D_herbacea_M_contig8_14928_1 and D_herbacea_M_contig8_14929_1) or (D_herbacea_M_contig8_14939_1) or (D_herbacea_M_contig8_14929_1)

4. Sedoheptulose-7-phosphate:D-glyceraldehyde-3-phosphate
   D-sedoheptulose 7-phosphate + D-glyceraldehyde 3-phosphate <=> D-ribose 5-phosphate + D-xylulose 5-phosphate  (cytosol)
   Genes: (D_herbacea_M_contig457_11156_1) or (D_herbacea_M_contig8_14928_1 and D_herbacea_M_contig8_14929_1) or (D_herbacea_M_contig8_14939_1) or (D_herbacea_M_contig18_4201_1) or (D_herbacea_M_contig156_3134_1) or (D_herbacea_M_contig8_14929_1)

5. D-Ribose-5-phosphate ketol-isomerase
   D-ribose 5-phosphate <=> D-ribulose 5-phosphate  (cytosol)
   Genes: (D_herbacea_M_contig165_3605_1) or (D_herbacea_M_contig97_16158_1) or (D_herbacea_M_contig8_14980_1) or (D_herbacea_M_contig8_14980_1 and D_herbacea_M_contig165_3605_1) or (D_herbacea_M_contig298_7952_1)

6. D-Ribulose-5-phosphate 3-epimerase
   D-ribulose 5-phosphate <=> D-xylulose 5-phosphate  (cytosol)
   Genes: (D_herbacea_M_contig327_8768_1) or (D_herbacea_M_contig536_12438_1) or (D_herbacea_M_contig327_8768_1 and D_herbacea_M_contig536_12438_1) or (D_herbacea_M_contig442_10983_1)

Genes: D_herbacea_M_contig457_11156_1, D_herbacea_M_contig8_14928_1, D_herbacea_M_contig8_14929_1, D_herbacea_M_contig8_14939_1, D_herbacea_M_contig18_4201_1, D_herbacea_M_contig156_3134_1, D_herbacea_M_contig165_3605_1, D_herbacea_M_contig97_16158_1, D_herbacea_M_contig8_14980_1, D_herbacea_M_contig298_7952_1, D_herbacea_M_contig327_8768_1, D_herbacea_M_contig536_12438_1, D_herbacea_M_contig442_10983_1, D_herbacea_M_contig322_8672_1, D_herbacea_M_contig107_738_1, D_herbacea_M_contig498_11755_1, D_herbacea_M_contig3_8034_1, D_herbacea_M_contig269_7258_1, D_herbacea_M_contig26_7004_1, D_herbacea_M_contig55_12667_1, D_herbacea_M_contig5_11808_1, D_herbacea_M_contig36_9353_1, D_herbacea_M_contig44_10919_1, D_herbacea_M_contig117_1361_1, D_herbacea_M_contig344_9082_1, D_herbacea_M_contig8_14944_1, D_herbacea_M_contig31_8394_1, D_herbacea_M_contig88_15546_1